Organism: Agromyces atrinae. Proteins placed by automatic annotation (unreviewed entries).

Member: ribonucleoside-diphosphate reductase (EC 1.17.4.1). Genes: nrdE (ESP50_08050, A0A4Q2M4T1), nrdF (ESP50_08055, A0A4Q2MD29)
  a 2'-deoxyribonucleoside 5'-diphosphate + [thioredoxin]-disulfide + H2O = a ribonucleoside 5'-diphosphate + [thioredoxin]-dithiol [RHEA:23252]

Pathway: DNA replication (genetic information processing) in Agromyces atrinae.
